CTP biosynthesis via salvage pathway in Halalkalibacter okhensis

Class: Pyrimidine metabolism. Proteins placed by automatic annotation (unreviewed entries).

Sub-pathway: CTP from cytidine
Step 1 of 3: uridine/cytidine kinase (EC 2.7.1.48). Genes: udk (LQ50_01360, A0A0B0IL01)
  cytidine + ATP = CMP + ADP + H(+) [RHEA:24674]
  uridine + ATP = UMP + ADP + H(+) [RHEA:16825]
